Clusters of the STRING functional association network
Organism: Streptoalloteichus hindustanus

Homologous recombination, and Nucleotide excision repair: SHE62034.1 (DNA polymerase III beta subunit, C-terminal domain); dnaA (Chromosomal replication initiator protein); SHE63687.1 (DNA polymerase-3 subunit beta); recF (DNA replication and repair protein RecF); gyrB (DNA gyrase subunit B); gyrA (DNA gyrase subunit A); dnaX (DNA polymerase III, tau subunit); recR (DNA replication and repair protein RecR); SHE72067.1 (DNA polymerase-3 subunit beta); topA (DNA topoisomerase I); SHE73533.1 (DNA polymerase-3 subunit delta'); radA (DNA repair protein RadA/Sms); polA (DNA polymerase I); uvrB (Excinuclease ABC subunit B); uvrC (Excinuclease ABC subunit C); SHF16540.1 (Excinuclease ABC, A subunit); SHF33178.1 (DNA polymerase III, alpha subunit); dinB (DNA polymerase-4); lexA (Repressor LexA); recX (Regulatory protein); recA (Recombination protein RecA); recO (DNA replication and repair protein RecO); SHF43629.1 (DNA polymerase III, delta subunit); SHF44011.1 (ATP-dependent DNA helicase RecQ); SHF45108.1 (DNA polymerase-3 subunit epsilon); SHF46413.1 (ATP-dependent DNA helicase RecQ); SHF63538.1 (DNA polymerase-3 subunit epsilon); SHF64024.1 (DNA polymerase III, epsilon subunit); SHF67974.1 (TIGR00375 family protein); SHF70998.1 (AAA domain-containing protein); dinB-2 (DNA polymerase-4); recD2 (Exodeoxyribonuclease V alpha subunit); SHG06954.1 (ATP-dependent DNA helicase RecG); ruvC (Holliday junction endonuclease RuvC); ruvA (Holliday junction DNA helicase subunit RuvA); ruvB (Holliday junction DNA helicase subunit RuvB); SHG15197.1 (RecF/RecN/SMC N terminal domain-containing protein); uvrA (Excinuclease ABC subunit A); SHG36965.1 (Superfamily I DNA or RNA helicase); SHG36998.1 (DNA helicase-2 / ATP-dependent DNA helicase PcrA); SHG37428.1 (ATP-dependent DNA helicase, Rep family); sbcD (Exodeoxyribonuclease I subunit D); SHG32777.1 (Exonuclease SbcC); dnaE2 (Error-prone DNA polymerase, DnaE-like); SHG51427.1 (Protein ImuB); SHG51457.1 (Hypothetical protein); SHG51883.1 (DNA helicase-2 / ATP-dependent DNA helicase PcrA); mfd (Transcription-repair coupling factor); SHG64665.1 (DNA replication and repair protein RecN); SHG63345.1 (DNA polymerase III, alpha subunit); SHG69932.1 (Exonuclease, DNA polymerase III, epsilon subunit family); SHG69770.1 (Excinuclease ABC subunit A); SHG77571.1 (UvrD-like helicase C-terminal domain-containing protein); SHG73901.1 (Conjugative relaxase domain-containing protein, TrwC/TraI family); SHG87881.1 (Calcineurin-like phosphoesterase)
Mixed, incl. Inorganic molecular entity transmembrane transporter activity, and Polyphosphate metabolic process: SHE77612.1 (Uncharacterized membrane protein YccC); SHE52312.1 (Phosphate uptake regulator, PhoU); pstB (Phosphate ABC transporter ATP-binding protein, PhoT family); SHE52380.1 (Phosphate ABC transporter membrane protein 2, PhoT family); SHE52414.1 (Phosphate ABC transporter membrane protein 1, PhoT family); SHE52455.1 (Phosphate ABC transporter substrate-binding protein, PhoT family); SHE52530.1 (DNA-binding response regulator, OmpR family, contains REC and winged-h); SHE52562.1 (Serine aminopeptidase, S33); SHE52597.1 (Protein of unknown function); SHE57341.1 (Amino acid transporter); SHE65325.1 (Choline/carnitine/betaine transport); ppa (Inorganic pyrophosphatase); SHF01920.1 (Mechanosensitive ion channel); SHF33327.1 (Potassium/proton antiporter, CPA1 family); SHF45424.1 (Asparagine synthase (glutamine-hydrolysing)); glnE (Glutamate-ammonia-ligase adenylyltransferase); SHF46619.1 (Hypothetical protein); SHF46646.1 (Inorganic phosphate transporter, PiT family); SHG05836.1 (Aspartate racemase); ppk (Polyphosphate kinase); SHG07432.1 (Transcriptional regulator, MarR family); SHG07456.1 (Asparagine synthase (glutamine-hydrolysing)); SHG07487.1 (K+-transporting ATPase, KdpF subunit); kdpA (K+-transporting ATPase ATPase A chain); kdpB (K+-transporting ATPase ATPase B chain); kdpC (K+-transporting ATPase ATPase C chain); SHG07602.1 (Two-component system, OmpR family, sensor histidine kinase KdpD); SHG07637.1 (Two-component system, OmpR family, KDP operon response regulator KdpE); SHG07693.1 (Hypothetical protein); SHG07721.1 (Hypothetical protein); SHG07754.1 (Hypothetical protein); SHG08228.1 (Metal dependent phosphohydrolase); SHG08256.1 (Transcriptional regulator, AraC family with amidase-like domain); SHG08285.1 (Ammonium transporter); SHG08313.1 (Nitrogen regulatory protein P-II family); glnD (UTP--GlnB (protein PII) uridylyltransferase, GlnD); SHG10335.1 (ATP-dependent DNA helicase RecG); SHG10361.1 (Protein of unknown function); SHG10385.1 (Trk system potassium uptake protein TrkA); SHG10408.1 (Trk system potassium uptake protein TrkA); SHG10429.1 (Amino acid/polyamine/organocation transporter, APC superfamily); SHG10454.1 (23S rRNA m(5)U-1939 methyltransferase); SHG11825.1 (Polyphosphate:nucleotide phosphotransferase, PPK2 family); SHG26856.1 (Hypothetical protein); SHG35091.1 (Uncharacterized membrane protein); SHG35119.1 (Mg/Co/Ni transporter MgtE (contains CBS domain)); SHG35147.1 (DNA-binding transcriptional regulator, MarR family); SHG35169.1 (Protein of unknown function); SHG35198.1 (Hypothetical protein); SHG57532.1 (Putative regulatory protein, FmdB family); mscL (Large conductance mechanosensitive channel)
Mixed, incl. Phosphate ion transport, and P-type ion transporter activity: SHE77612.1 (Uncharacterized membrane protein YccC); SHE52312.1 (Phosphate uptake regulator, PhoU); pstB (Phosphate ABC transporter ATP-binding protein, PhoT family); SHE52380.1 (Phosphate ABC transporter membrane protein 2, PhoT family); SHE52414.1 (Phosphate ABC transporter membrane protein 1, PhoT family); SHE52455.1 (Phosphate ABC transporter substrate-binding protein, PhoT family); SHE52530.1 (DNA-binding response regulator, OmpR family, contains REC and winged-h); SHE52562.1 (Serine aminopeptidase, S33); SHE52597.1 (Protein of unknown function); ppa (Inorganic pyrophosphatase); SHF45424.1 (Asparagine synthase (glutamine-hydrolysing)); glnE (Glutamate-ammonia-ligase adenylyltransferase); SHF46619.1 (Hypothetical protein); SHF46646.1 (Inorganic phosphate transporter, PiT family); SHG05836.1 (Aspartate racemase); ppk (Polyphosphate kinase); SHG07432.1 (Transcriptional regulator, MarR family); SHG07456.1 (Asparagine synthase (glutamine-hydrolysing)); SHG07487.1 (K+-transporting ATPase, KdpF subunit); kdpA (K+-transporting ATPase ATPase A chain); kdpB (K+-transporting ATPase ATPase B chain); kdpC (K+-transporting ATPase ATPase C chain); SHG07602.1 (Two-component system, OmpR family, sensor histidine kinase KdpD); SHG07637.1 (Two-component system, OmpR family, KDP operon response regulator KdpE); SHG07693.1 (Hypothetical protein); SHG07721.1 (Hypothetical protein); SHG07754.1 (Hypothetical protein); SHG08228.1 (Metal dependent phosphohydrolase); SHG08256.1 (Transcriptional regulator, AraC family with amidase-like domain); SHG08285.1 (Ammonium transporter); SHG08313.1 (Nitrogen regulatory protein P-II family); glnD (UTP--GlnB (protein PII) uridylyltransferase, GlnD); SHG11825.1 (Polyphosphate:nucleotide phosphotransferase, PPK2 family)
Mixed, incl. Phosphate ion transport, and Polyphosphate metabolic process: SHE52312.1 (Phosphate uptake regulator, PhoU); pstB (Phosphate ABC transporter ATP-binding protein, PhoT family); SHE52380.1 (Phosphate ABC transporter membrane protein 2, PhoT family); SHE52414.1 (Phosphate ABC transporter membrane protein 1, PhoT family); SHE52455.1 (Phosphate ABC transporter substrate-binding protein, PhoT family); SHE52530.1 (DNA-binding response regulator, OmpR family, contains REC and winged-h); SHE52562.1 (Serine aminopeptidase, S33); SHE52597.1 (Protein of unknown function); ppa (Inorganic pyrophosphatase); glnE (Glutamate-ammonia-ligase adenylyltransferase); SHF46619.1 (Hypothetical protein); SHF46646.1 (Inorganic phosphate transporter, PiT family); ppk (Polyphosphate kinase); SHG08228.1 (Metal dependent phosphohydrolase); SHG08256.1 (Transcriptional regulator, AraC family with amidase-like domain); SHG08285.1 (Ammonium transporter); SHG08313.1 (Nitrogen regulatory protein P-II family); glnD (UTP--GlnB (protein PII) uridylyltransferase, GlnD); SHG11825.1 (Polyphosphate:nucleotide phosphotransferase, PPK2 family)
Mismatch repair, and DNA/RNA polymerase superfamily: SHE62034.1 (DNA polymerase III beta subunit, C-terminal domain); dnaA (Chromosomal replication initiator protein); SHE63687.1 (DNA polymerase-3 subunit beta); dnaX (DNA polymerase III, tau subunit); SHE72067.1 (DNA polymerase-3 subunit beta); topA (DNA topoisomerase I); SHE73533.1 (DNA polymerase-3 subunit delta'); polA (DNA polymerase I); SHF33178.1 (DNA polymerase III, alpha subunit); dinB (DNA polymerase-4); lexA (Repressor LexA); recA (Recombination protein RecA); SHF43629.1 (DNA polymerase III, delta subunit); SHF44011.1 (ATP-dependent DNA helicase RecQ); SHF45108.1 (DNA polymerase-3 subunit epsilon); SHF46413.1 (ATP-dependent DNA helicase RecQ); SHF63538.1 (DNA polymerase-3 subunit epsilon); SHF64024.1 (DNA polymerase III, epsilon subunit); SHF67974.1 (TIGR00375 family protein); SHF70998.1 (AAA domain-containing protein); dinB-2 (DNA polymerase-4); recD2 (Exodeoxyribonuclease V alpha subunit); SHG15197.1 (RecF/RecN/SMC N terminal domain-containing protein); SHG36965.1 (Superfamily I DNA or RNA helicase); SHG36998.1 (DNA helicase-2 / ATP-dependent DNA helicase PcrA); SHG37428.1 (ATP-dependent DNA helicase, Rep family); sbcD (Exodeoxyribonuclease I subunit D); SHG32777.1 (Exonuclease SbcC); dnaE2 (Error-prone DNA polymerase, DnaE-like); SHG51427.1 (Protein ImuB); SHG51457.1 (Hypothetical protein); SHG63345.1 (DNA polymerase III, alpha subunit); SHG69932.1 (Exonuclease, DNA polymerase III, epsilon subunit family); SHG77571.1 (UvrD-like helicase C-terminal domain-containing protein); SHG73901.1 (Conjugative relaxase domain-containing protein, TrwC/TraI family); SHG87881.1 (Calcineurin-like phosphoesterase)
Phosphate ion transport, and Polyphosphate metabolic process: SHE52312.1 (Phosphate uptake regulator, PhoU); pstB (Phosphate ABC transporter ATP-binding protein, PhoT family); SHE52380.1 (Phosphate ABC transporter membrane protein 2, PhoT family); SHE52414.1 (Phosphate ABC transporter membrane protein 1, PhoT family); SHE52455.1 (Phosphate ABC transporter substrate-binding protein, PhoT family); ppa (Inorganic pyrophosphatase); SHF46619.1 (Hypothetical protein); SHF46646.1 (Inorganic phosphate transporter, PiT family); ppk (Polyphosphate kinase); SHG11825.1 (Polyphosphate:nucleotide phosphotransferase, PPK2 family)
Phosphate ion transport: SHE52312.1 (Phosphate uptake regulator, PhoU); pstB (Phosphate ABC transporter ATP-binding protein, PhoT family); SHE52380.1 (Phosphate ABC transporter membrane protein 2, PhoT family); SHE52414.1 (Phosphate ABC transporter membrane protein 1, PhoT family); SHE52455.1 (Phosphate ABC transporter substrate-binding protein, PhoT family)
DNA-directed DNA polymerase activity, and Exonuclease, RNase T/DNA polymerase III: SHE62034.1 (DNA polymerase III beta subunit, C-terminal domain); dnaA (Chromosomal replication initiator protein); SHE63687.1 (DNA polymerase-3 subunit beta); dnaX (DNA polymerase III, tau subunit); SHE72067.1 (DNA polymerase-3 subunit beta); SHE73533.1 (DNA polymerase-3 subunit delta'); polA (DNA polymerase I); SHF33178.1 (DNA polymerase III, alpha subunit); dinB (DNA polymerase-4); lexA (Repressor LexA); recA (Recombination protein RecA); SHF43629.1 (DNA polymerase III, delta subunit); SHF63538.1 (DNA polymerase-3 subunit epsilon); SHF64024.1 (DNA polymerase III, epsilon subunit); dinB-2 (DNA polymerase-4); dnaE2 (Error-prone DNA polymerase, DnaE-like); SHG51427.1 (Protein ImuB); SHG51457.1 (Hypothetical protein); SHG63345.1 (DNA polymerase III, alpha subunit); SHG69932.1 (Exonuclease, DNA polymerase III, epsilon subunit family)
Mixed, incl. HD domain, and Regulation of small molecule metabolic process: glnE (Glutamate-ammonia-ligase adenylyltransferase); SHG08228.1 (Metal dependent phosphohydrolase); SHG08256.1 (Transcriptional regulator, AraC family with amidase-like domain); SHG08285.1 (Ammonium transporter); SHG08313.1 (Nitrogen regulatory protein P-II family); glnD (UTP--GlnB (protein PII) uridylyltransferase, GlnD)
Mixed, incl. DNA polymerase complex, and Bacterial DNA polymerase III alpha subunit, thumb domain: SHE62034.1 (DNA polymerase III beta subunit, C-terminal domain); dnaA (Chromosomal replication initiator protein); SHE63687.1 (DNA polymerase-3 subunit beta); dnaX (DNA polymerase III, tau subunit); SHE72067.1 (DNA polymerase-3 subunit beta); SHE73533.1 (DNA polymerase-3 subunit delta'); polA (DNA polymerase I); SHF33178.1 (DNA polymerase III, alpha subunit); SHF43629.1 (DNA polymerase III, delta subunit); SHF63538.1 (DNA polymerase-3 subunit epsilon); SHG63345.1 (DNA polymerase III, alpha subunit); SHG69932.1 (Exonuclease, DNA polymerase III, epsilon subunit family)
Mixed, incl. P-type ion transporter activity, and Asparagine biosynthesis: SHE77612.1 (Uncharacterized membrane protein YccC); SHF45424.1 (Asparagine synthase (glutamine-hydrolysing)); SHG05836.1 (Aspartate racemase); SHG07432.1 (Transcriptional regulator, MarR family); SHG07456.1 (Asparagine synthase (glutamine-hydrolysing)); SHG07487.1 (K+-transporting ATPase, KdpF subunit); kdpA (K+-transporting ATPase ATPase A chain); kdpB (K+-transporting ATPase ATPase B chain); kdpC (K+-transporting ATPase ATPase C chain); SHG07602.1 (Two-component system, OmpR family, sensor histidine kinase KdpD); SHG07637.1 (Two-component system, OmpR family, KDP operon response regulator KdpE); SHG07693.1 (Hypothetical protein); SHG07721.1 (Hypothetical protein); SHG07754.1 (Hypothetical protein)
P-type ion transporter activity, and UspA: kdpA (K+-transporting ATPase ATPase A chain); kdpB (K+-transporting ATPase ATPase B chain); kdpC (K+-transporting ATPase ATPase C chain); SHG07602.1 (Two-component system, OmpR family, sensor histidine kinase KdpD); SHG07637.1 (Two-component system, OmpR family, KDP operon response regulator KdpE)
Asparagine biosynthesis, and Asp/Glu racemase: SHE77612.1 (Uncharacterized membrane protein YccC); SHF45424.1 (Asparagine synthase (glutamine-hydrolysing)); SHG05836.1 (Aspartate racemase); SHG07432.1 (Transcriptional regulator, MarR family); SHG07456.1 (Asparagine synthase (glutamine-hydrolysing))
DNA polymerase complex: dnaX (DNA polymerase III, tau subunit); SHE72067.1 (DNA polymerase-3 subunit beta); SHE73533.1 (DNA polymerase-3 subunit delta'); SHF33178.1 (DNA polymerase III, alpha subunit); SHF43629.1 (DNA polymerase III, delta subunit)
Mixed, incl. TrkA-C domain, and Mechanosensitive ion channel activity: SHE57341.1 (Amino acid transporter); SHE65325.1 (Choline/carnitine/betaine transport); SHF01920.1 (Mechanosensitive ion channel); SHF33327.1 (Potassium/proton antiporter, CPA1 family); SHG10335.1 (ATP-dependent DNA helicase RecG); SHG10361.1 (Protein of unknown function); SHG10385.1 (Trk system potassium uptake protein TrkA); SHG10408.1 (Trk system potassium uptake protein TrkA); SHG10429.1 (Amino acid/polyamine/organocation transporter, APC superfamily); SHG10454.1 (23S rRNA m(5)U-1939 methyltransferase); SHG35091.1 (Uncharacterized membrane protein); SHG35119.1 (Mg/Co/Ni transporter MgtE (contains CBS domain)); SHG35147.1 (DNA-binding transcriptional regulator, MarR family); SHG35169.1 (Protein of unknown function); SHG35198.1 (Hypothetical protein); SHG57532.1 (Putative regulatory protein, FmdB family); mscL (Large conductance mechanosensitive channel)
Mixed, incl. Regulator of K+ conductance, N-terminal, and Amino acid/polyamine transporter I: SHE57341.1 (Amino acid transporter); SHG10335.1 (ATP-dependent DNA helicase RecG); SHG10361.1 (Protein of unknown function); SHG10385.1 (Trk system potassium uptake protein TrkA); SHG10408.1 (Trk system potassium uptake protein TrkA); SHG10429.1 (Amino acid/polyamine/organocation transporter, APC superfamily); SHG10454.1 (23S rRNA m(5)U-1939 methyltransferase); SHG35091.1 (Uncharacterized membrane protein); SHG35119.1 (Mg/Co/Ni transporter MgtE (contains CBS domain)); SHG35147.1 (DNA-binding transcriptional regulator, MarR family); SHG35169.1 (Protein of unknown function); SHG35198.1 (Hypothetical protein)
Mixed, incl. Regulator of K+ conductance, N-terminal, and TRAM domain: SHG10335.1 (ATP-dependent DNA helicase RecG); SHG10361.1 (Protein of unknown function); SHG10385.1 (Trk system potassium uptake protein TrkA); SHG10408.1 (Trk system potassium uptake protein TrkA); SHG10429.1 (Amino acid/polyamine/organocation transporter, APC superfamily); SHG10454.1 (23S rRNA m(5)U-1939 methyltransferase)
Mixed, incl. PRC-barrel-like superfamily, and Ion channel activity: SHG35091.1 (Uncharacterized membrane protein); SHG35119.1 (Mg/Co/Ni transporter MgtE (contains CBS domain)); SHG35147.1 (DNA-binding transcriptional regulator, MarR family); SHG35169.1 (Protein of unknown function); SHG35198.1 (Hypothetical protein)
Mechanosensitive ion channel activity, and Regulation of cell size: SHE65325.1 (Choline/carnitine/betaine transport); SHF01920.1 (Mechanosensitive ion channel); SHF33327.1 (Potassium/proton antiporter, CPA1 family); SHG57532.1 (Putative regulatory protein, FmdB family); mscL (Large conductance mechanosensitive channel)
Mixed, incl. ABC-2 transporter, and ABC transporter-like, conserved site: SHE60094.1 (NAD(P)-dependent dehydrogenase, short-chain alcohol dehydrogenase fami); SHE60131.1 (Transcriptional regulator, TetR family); SHE60169.1 (ABC-2 type transport system ATP-binding protein); SHE60209.1 (ABC-2 type transport system permease protein); SHE60251.1 (ABC-2 type transport system ATP-binding protein); SHE60286.1 (ABC-2 type transport system permease protein); SHF00156.1 (ABC-2 type transport system permease protein); SHF00189.1 (ABC-2 type transport system ATP-binding protein); SHF34741.1 (Hypothetical protein); SHF34769.1 (ABC-2 type transport system ATP-binding protein); SHF34804.1 (GntR family transcriptional regulator); SHF44222.1 (Lipooligosaccharide transport system permease protein); SHF44246.1 (Lipooligosaccharide transport system permease protein); SHF44267.1 (Lipooligosaccharide transport system ATP-binding protein); SHF61156.1 (ABC-2 family transporter protein); SHF61186.1 (Hypothetical protein); SHF61206.1 (ABC transporter); SHF83412.1 (ABC-2 type transport system ATP-binding protein); SHF83443.1 (ABC-2 type transport system permease protein); SHF94128.1 (D-alanyl-D-alanine carboxypeptidase); SHF94148.1 (Cytochrome P450); SHF94172.1 (ABC-2 type transport system permease protein); SHF94193.1 (ABC-2 type transport system ATP-binding protein); SHG03524.1 (ABC-2 type transport system ATP-binding protein); SHG03555.1 (ABC-2 type transport system permease protein); SHG14411.1 (ABC-2 type transport system permease protein); SHG14442.1 (ABC-2 type transport system ATP-binding protein); SHG14471.1 (Quinol monooxygenase YgiN); SHG21462.1 (ABC transporter efflux protein, DrrB family); SHG21489.1 (ABC-2 type transport system ATP-binding protein); SHG21515.1 (Uncharacterized protein); SHG21541.1 (Transcriptional regulator, TetR family); SHG33166.1 (ABC-2 type transport system permease protein); SHG33199.1 (ABC-2 type transport system ATP-binding protein); SHG33234.1 (Hypothetical protein); SHG44377.1 (Hypothetical protein); SHG44409.1 (Hypothetical protein); SHG44440.1 (ABC-2 type transport system ATP-binding protein); SHG44472.1 (Hypothetical protein); SHG44506.1 (ATP-binding cassette, subfamily B); SHG57083.1 (Transcriptional regulator, PadR family); SHG57116.1 (ABC-2 type transport system ATP-binding protein); SHG57146.1 (ABC-2 type transport system permease protein); SHG64156.1 (Potassium/proton antiporter regulatory subunit, CPA2 family); SHG64188.1 (Potassium/proton antiporter membrane subunit, CPA2 family); SHG89754.1 (ABC-2 type transport system permease protein); SHG89785.1 (ABC-2 type transport system ATP-binding protein); SHG89817.1 (Transcriptional regulator, TetR family)
Mixed, incl. ABC-2 transporter, and ABC transporter-like, conserved site: SHE60094.1 (NAD(P)-dependent dehydrogenase, short-chain alcohol dehydrogenase fami); SHE60131.1 (Transcriptional regulator, TetR family); SHE60169.1 (ABC-2 type transport system ATP-binding protein); SHE60209.1 (ABC-2 type transport system permease protein); SHE60251.1 (ABC-2 type transport system ATP-binding protein); SHE60286.1 (ABC-2 type transport system permease protein); SHF00156.1 (ABC-2 type transport system permease protein); SHF00189.1 (ABC-2 type transport system ATP-binding protein); SHF34741.1 (Hypothetical protein); SHF34769.1 (ABC-2 type transport system ATP-binding protein); SHF34804.1 (GntR family transcriptional regulator); SHF44222.1 (Lipooligosaccharide transport system permease protein); SHF44246.1 (Lipooligosaccharide transport system permease protein); SHF44267.1 (Lipooligosaccharide transport system ATP-binding protein); SHF61156.1 (ABC-2 family transporter protein); SHF61186.1 (Hypothetical protein); SHF61206.1 (ABC transporter); SHF83412.1 (ABC-2 type transport system ATP-binding protein); SHF83443.1 (ABC-2 type transport system permease protein); SHF94128.1 (D-alanyl-D-alanine carboxypeptidase); SHF94148.1 (Cytochrome P450); SHF94172.1 (ABC-2 type transport system permease protein); SHF94193.1 (ABC-2 type transport system ATP-binding protein); SHG03524.1 (ABC-2 type transport system ATP-binding protein); SHG03555.1 (ABC-2 type transport system permease protein); SHG14411.1 (ABC-2 type transport system permease protein); SHG14442.1 (ABC-2 type transport system ATP-binding protein); SHG14471.1 (Quinol monooxygenase YgiN); SHG21462.1 (ABC transporter efflux protein, DrrB family); SHG21489.1 (ABC-2 type transport system ATP-binding protein); SHG21515.1 (Uncharacterized protein); SHG21541.1 (Transcriptional regulator, TetR family); SHG33166.1 (ABC-2 type transport system permease protein); SHG33199.1 (ABC-2 type transport system ATP-binding protein); SHG33234.1 (Hypothetical protein); SHG57083.1 (Transcriptional regulator, PadR family); SHG57116.1 (ABC-2 type transport system ATP-binding protein); SHG57146.1 (ABC-2 type transport system permease protein); SHG64156.1 (Potassium/proton antiporter regulatory subunit, CPA2 family); SHG64188.1 (Potassium/proton antiporter membrane subunit, CPA2 family); SHG89754.1 (ABC-2 type transport system permease protein); SHG89785.1 (ABC-2 type transport system ATP-binding protein); SHG89817.1 (Transcriptional regulator, TetR family)
Mixed, incl. ABC-2 transporter, and Daunorubicin resistance ABC transporter ATP-binding subunit DrrA: SHF00156.1 (ABC-2 type transport system permease protein); SHF00189.1 (ABC-2 type transport system ATP-binding protein); SHF44222.1 (Lipooligosaccharide transport system permease protein); SHF44246.1 (Lipooligosaccharide transport system permease protein); SHF44267.1 (Lipooligosaccharide transport system ATP-binding protein); SHF83412.1 (ABC-2 type transport system ATP-binding protein); SHF83443.1 (ABC-2 type transport system permease protein); SHF94128.1 (D-alanyl-D-alanine carboxypeptidase); SHF94148.1 (Cytochrome P450); SHF94172.1 (ABC-2 type transport system permease protein); SHF94193.1 (ABC-2 type transport system ATP-binding protein); SHG03524.1 (ABC-2 type transport system ATP-binding protein); SHG03555.1 (ABC-2 type transport system permease protein); SHG21462.1 (ABC transporter efflux protein, DrrB family); SHG21489.1 (ABC-2 type transport system ATP-binding protein); SHG21515.1 (Uncharacterized protein); SHG21541.1 (Transcriptional regulator, TetR family); SHG57083.1 (Transcriptional regulator, PadR family); SHG57116.1 (ABC-2 type transport system ATP-binding protein); SHG57146.1 (ABC-2 type transport system permease protein); SHG89754.1 (ABC-2 type transport system permease protein); SHG89785.1 (ABC-2 type transport system ATP-binding protein); SHG89817.1 (Transcriptional regulator, TetR family)
ABC-2 transporter, and Daunorubicin resistance ABC transporter ATP-binding subunit DrrA: SHF00156.1 (ABC-2 type transport system permease protein); SHF00189.1 (ABC-2 type transport system ATP-binding protein); SHF44222.1 (Lipooligosaccharide transport system permease protein); SHF44246.1 (Lipooligosaccharide transport system permease protein); SHF44267.1 (Lipooligosaccharide transport system ATP-binding protein); SHF83412.1 (ABC-2 type transport system ATP-binding protein); SHF83443.1 (ABC-2 type transport system permease protein); SHG03524.1 (ABC-2 type transport system ATP-binding protein); SHG03555.1 (ABC-2 type transport system permease protein); SHG57083.1 (Transcriptional regulator, PadR family); SHG57116.1 (ABC-2 type transport system ATP-binding protein); SHG57146.1 (ABC-2 type transport system permease protein); SHG89754.1 (ABC-2 type transport system permease protein); SHG89785.1 (ABC-2 type transport system ATP-binding protein); SHG89817.1 (Transcriptional regulator, TetR family)
